Organism: Carica papaya
Source: MapMan bin assignment (PLAZA 5.0)

De novo biosynthesis (8):
Cpa.g.sc223.10 Cpa.g.sc30.54 Cpa.g.sc42.92 Cpa.g.c31283 Cpa.g.sc18.5 Cpa.g.sc83.46 Cpa.g.sc81.16 Cpa.g.sc12.257

Salvage pathway (5):
Cpa.g.sc12.97 Cpa.g.sc130.75 Cpa.g.sc56.31 Cpa.g.sc56.36 Cpa.g.sc701.3

Phosphotransfers (3):
Cpa.g.sc41.58 Cpa.g.sc42.112 Cpa.g.sc3.301

Catabolism (10):
Cpa.g.c31168 Cpa.g.sc33.129 Cpa.g.sc34.180 Cpa.g.sc3.360 Cpa.g.sc33.128 Cpa.g.sc34.179 Cpa.g.sc20.4 Cpa.g.sc84.13 Cpa.g.sc33.99 Cpa.g.sc62.118

MapMan bin: Nucleotide metabolism > pyrimidines
Identifier: 6.2
Parent bin: Nucleotide metabolism
Child terms with annotated genes: Nucleotide metabolism > pyrimidines > de novo biosynthesis (8); Nucleotide metabolism > pyrimidines > salvage pathway (5); Nucleotide metabolism > pyrimidines > phosphotransfers (3); Nucleotide metabolism > pyrimidines > catabolism (10)
